Polypeptide chain elongation in Christiangramia salexigens

Class: Protein biosynthesis. Proteins placed by automatic annotation (unreviewed entries).

Other members. Genes: efp (LPB144_03160, A0A1L3J2X1)
